Organism: Luteipulveratus halotolerans. Proteins placed by automatic annotation (unreviewed entries).

Sub-pathway: 2-oxobutanoate from L-threonine
Step 1 of 1: threonine ammonia-lyase (EC 4.3.1.19). Genes: ilvA (VV01_04845, A0A0L6CNA9)
  L-threonine = 2-oxobutanoate + NH4(+) [RHEA:22108]

Sub-pathway: 2-oxobutanoate from pyruvate
Step 1 of 3: (R)-citramalate synthase (EC 2.3.3.21). Genes: VV01_05195 (A0A0L6CFT1)
  pyruvate + acetyl-CoA + H2O = (3R)-citramalate + CoA + H(+) [RHEA:19045]

Sub-pathway: L-isoleucine from 2-oxobutanoate
Step 1 of 4: acetolactate synthase (EC 2.2.1.6). Genes: VV01_05145 (A0A0L6CFS3), VV01_05140 (A0A0L6CGG5)
  2 pyruvate + H(+) = (2S)-2-acetolactate + CO2 [RHEA:25249]
Step 2 of 4: ketol-acid reductoisomerase (NADP(+)) (EC 1.1.1.86); ketol-acid reductoisomerase [NAD(P)(+)] (EC 1.1.1.383). Genes: ilvC (VV01_05150, A0A0L6CFV2)
  (2R)-2,3-dihydroxy-3-methylbutanoate + NADP(+) = (2S)-2-acetolactate + NADPH + H(+) [RHEA:22068]
  (2R,3R)-2,3-dihydroxy-3-methylpentanoate + NADP(+) = (S)-2-ethyl-2-hydroxy-3-oxobutanoate + NADPH + H(+) [RHEA:13493]
Step 3 of 4: dihydroxy-acid dehydratase (EC 4.2.1.9). Genes: ilvD (VV01_05135, A0A0L6CG34)
  (2R,3R)-2,3-dihydroxy-3-methylpentanoate = (S)-3-methyl-2-oxopentanoate + H2O [RHEA:27694]
  (2R)-2,3-dihydroxy-3-methylbutanoate = 3-methyl-2-oxobutanoate + H2O [RHEA:24809]
Step 4 of 4: branched-chain-amino-acid transaminase (EC 2.6.1.42). Genes: VV01_05185 (A0A0L6CG45)
  L-leucine + 2-oxoglutarate = 4-methyl-2-oxopentanoate + L-glutamate [RHEA:18321]
  L-isoleucine + 2-oxoglutarate = (S)-3-methyl-2-oxopentanoate + L-glutamate [RHEA:24801]
  L-valine + 2-oxoglutarate = 3-methyl-2-oxobutanoate + L-glutamate [RHEA:24813]

Pathway: L-isoleucine biosynthesis (amino-acid biosynthesis) in Luteipulveratus halotolerans.
